EMBL GEMs Halomonas boliviensis LC1: Cofactor and Prosthetic Group Biosynthesis
Organism: Halomonas boliviensis LC1
149 reactions and 139 genes.
The model file names no subsystems; reactions are grouped by the subsystem or pathway that their identifiers have in BiGG, VMH, KEGG or MetaCyc, so a group may be only a fragment of its pathway.

- Chorismate + L-Glutamine -> 4-amino-4-deoxychorismate + L-Glutamate in the cytosol. 4-amino-4-deoxychorismate synthase (EC 2.6.1.85), encoded by (WP_007114816.1 and WP_040480675.1) or (WP_040480675.1 and WP_050804847.1).
- 4-amino-4-deoxychorismate -> 4-Aminobenzoate + H+ + Pyruvate in the cytosol. 4-aminobenzoate synthase (EC 4.1.3.38), encoded by WP_007114763.1.
- Glyceraldehyde 3-phosphate + H+ + Pyruvate -> CO2 + 1-deoxy-D-xylulose 5-phosphate in the cytosol. 1-deoxy-D-xylulose 5-phosphate synthase (EC 2.2.1.7), encoded by WP_007112389.1.
- 1-deoxy-D-xylulose 5-phosphate + H+ + NADPH -> 2-C-methyl-D-erythritol 4-phosphate + NADP+ in the cytosol. 1-deoxy-D-xylulose reductoisomerase (EC 1.1.1.267), encoded by WP_007111714.1.
- 2-C-methyl-D-erythritol 4-phosphate + CTP + H+ -> 4-(cytidine 5'-diphospho)-2-C-methyl-D-erythritol + Diphosphate in the cytosol. 2-C-methyl-D-erythritol 4-phosphate cytidylyltransferase (EC 2.7.7.60), encoded by WP_007113669.1.
- 4-(cytidine 5'-diphospho)-2-C-methyl-D-erythritol + ATP -> 2-phospho-4-(cytidine 5'-diphospho)-2-C-methyl-D-erythritol + ADP + H+ in the cytosol. 4-(cytidine 5'-diphospho)-2-C-methyl-D-erythritol kinase (EC 2.7.1.148), encoded by WP_040480774.1.
- 2-phospho-4-(cytidine 5'-diphospho)-2-C-methyl-D-erythritol -> 2-C-methyl-D-erythritol 2,4-cyclodiphosphate + CMP in the cytosol. 2-C-methyl-D-erythritol 2,4-cyclodiphosphate synthase (EC 4.6.1.12), encoded by WP_007113668.1.
- 2-C-methyl-D-erythritol 2,4-cyclodiphosphate + NADH -> 1-hydroxy-2-methyl-2-(E)-butenyl 4-diphosphate + H2O + NAD+ in the cytosol. 2C-methyl-D-erythritol 2,4 cyclodiphosphate dehydratase, encoded by WP_007111631.1.
- H+ + 1-hydroxy-2-methyl-2-(E)-butenyl 4-diphosphate + NADH -> Dimethylallyl diphosphate + H2O + NAD+ in the cytosol. 1-hydroxy-2-methyl-2-(E)-butenyl 4-diphosphate reductase (dmpp) (EC 1.17.1.2), encoded by WP_007114123.1.
- Dimethylallyl diphosphate + Isopentenyl diphosphate -> Geranyl diphosphate + Diphosphate in the cytosol. Dimethylallyltranstransferase (EC 2.5.1.1), encoded by WP_007112390.1.
- Geranyl diphosphate + Isopentenyl diphosphate -> Farnesyl diphosphate + Diphosphate in the cytosol. Geranyltranstransferase (EC 2.5.1.10), encoded by WP_007112390.1.
- Farnesyl diphosphate + H2O + Protoheme -> Heme O + Diphosphate in the cytosol. Heme O synthase (EC 2.5.1.-), encoded by WP_007111246.1 or WP_040481276.1.
- Farnesyl diphosphate + 5 Isopentenyl diphosphate -> All-trans-Octaprenyl diphosphate + 5 Diphosphate in the cytosol. Octaprenyl pyrophosphate synthase (EC 2.5.1.90), encoded by WP_007111889.1.
- 1,4-Dihydroxy-2-naphthoate + All-trans-Octaprenyl diphosphate -> 2-Demethylmenaquinone 8 + CO2 + H+ + Diphosphate in the cytosol. 1,4-dihydroxy-2-naphthoate octaprenyltransferase, encoded by WP_007112655.1.
- 2-Demethylmenaquinone 8 + S-Adenosyl-L-methionine -> S-Adenosyl-L-homocysteine + H+ + Menaquinone 8 in the cytosol. S-adenosylmethione:2-demethylmenaquinone methyltransferase, encoded by WP_007113853.1 or WP_007114394.1 or WP_040480005.1.
- L-Aspartate + Menaquinone 8 -> H+ + Iminoaspartate + Menaquinol 8 in the cytosol. L-aspartate oxidase, encoded by WP_007113223.1.
- Dihydroxyacetone phosphate + Iminoaspartate -> 2 H2O + Phosphate + Quinolinate in the cytosol. Quinolinate synthase (EC 2.5.1.72), encoded by WP_007113834.1.
- 2 H+ + 5-Phospho-alpha-D-ribose 1-diphosphate + Quinolinate -> CO2 + Nicotinate D-ribonucleotide + Diphosphate in the cytosol. Nicotinate-nucleotide diphosphorylase (carboxylating) (EC 2.4.2.19), no gene assigned.
- 1,4-Dihydroxy-2-naphthoate + H+ + All-trans-Octaprenyl diphosphate -> 2-Demethylmenaquinol 8 + CO2 + Diphosphate in the cytosol. 1,4-dihydroxy-2-naphthoate octaprenyltransferase (EC 2.5.1.74), encoded by WP_007112655.1.
- 2-Demethylmenaquinol 8 + S-Adenosyl-L-methionine -> S-Adenosyl-L-homocysteine + H+ + Menaquinol 8 in the cytosol. S-adenosylmethione:2-demthylmenaquinole methyltransferase (menaquinone 8) (EC 2.1.1.163), encoded by WP_007111638.1 or WP_007113853.1.
- 4-Hydroxybenzoate + All-trans-Octaprenyl diphosphate -> 3-Octaprenyl-4-hydroxybenzoate + Diphosphate in the cytosol. Hydroxybenzoate octaprenyltransferase (EC 2.5.1.39), encoded by WP_040479707.1.
- 3-Octaprenyl-4-hydroxybenzoate + H+ -> 2-Octaprenylphenol + CO2 in the cytosol. Octaprenyl-hydroxybenzoate decarboxylase (EC 4.1.1.98), encoded by WP_040479421.1.
- 2-Octaprenylphenol + 0.5 O2 -> 2-Octaprenyl-6-hydroxyphenol in the cytosol. 2-Octaprenylphenol hydroxylase, encoded by WP_040480922.1.
- Farnesyl diphosphate + 8 Isopentenyl diphosphate -> 8 Diphosphate + Undecaprenyl diphosphate in the cytosol. Undecaprenyl diphosphate synthase (EC 2.5.1, 2.5.1.31, 2.5.1.), encoded by WP_040479426.1.
- H+ + 1-hydroxy-2-methyl-2-(E)-butenyl 4-diphosphate + NADH -> H2O + Isopentenyl diphosphate + NAD+ in the cytosol. 1-hydroxy-2-methyl-2-(E)-butenyl 4-diphosphate reductase (ipdp) (EC 1.17.1.2), encoded by WP_007112877.1 or WP_007114123.1.
- 1-deoxy-D-xylulose 5-phosphate + NAD+ + O-Phospho-4-hydroxy-L-threonine -> CO2 + H+ + 2 H2O + NADH + Pyridoxine 5'-phosphate + Phosphate in the cytosol. Pyridoxine 5'-phosphate synthase, encoded by WP_007113652.1 and WP_040481644.1.
- O2 + Pyridoxine 5'-phosphate -> Hydrogen peroxide + Pyridoxal 5'-phosphate in the cytosol. Pyridoxine 5'-phosphate oxidase (EC 1.4.3.5), encoded by WP_007114643.1 or WP_040481246.1.
- D-Alanine + Pyridoxal 5'-phosphate -> Pyridoxamine 5'-phosphate + Pyruvate in the cytosol. D-alanine transaminase, encoded by WP_007111022.1 or WP_007111345.1 or (WP_007111022.1 and WP_007111345.1).
- H2O + O2 + Pyridoxamine 5'-phosphate -> Hydrogen peroxide + Ammonium + Pyridoxal 5'-phosphate in the cytosol. Pyridoxamine 5'-phosphate oxidase (EC 1.4.3.5), encoded by WP_007114643.1 or WP_040481246.1.
- L-Alanine + Pyridoxal 5'-phosphate -> Pyridoxamine 5'-phosphate + Pyruvate in the cytosol. Alanine transaminase, encoded by WP_007111022.1 or WP_007111345.1 or (WP_007111022.1 and WP_007111345.1).
- H2O + Pyridoxal 5'-phosphate -> Phosphate + Pyridoxal in the cytosol. Pyridoxal 5-phosphate phosphatase (EC 3.1.3.74), encoded by WP_040479075.1.
- ATP + Pyridoxal -> ADP + H+ + Pyridoxal 5'-phosphate in the cytosol. Pyridoxal kinase (EC 2.7.1.35), no gene assigned.
- ATP + Dehydroglycine + 1-deoxy-D-xylulose 5-phosphate + H+ + IscS with bound sulfur + NADPH -> 4-Methyl-5-(2-phosphoethyl)-thiazole + AMP + CO2 + 2 H2O + IscS sulfur acceptor protein + NADP+ + Diphosphate in the cytosol. Thiazole phosphate synthesis, no gene assigned.
- 2-Methyl-4-amino-5-hydroxymethylpyrimidine diphosphate + 4-Methyl-5-(2-phosphoethyl)-thiazole + H+ -> Diphosphate + Thiamin monophosphate in the cytosol. Thiamine-phosphate diphosphorylase (EC 2.5.1.3), encoded by WP_007111975.1.
- ATP + Thiamin monophosphate -> ADP + Thiamine diphosphate in the cytosol. Thiamine-phosphate kinase (EC 2.7.4.16), encoded by WP_007114492.1.
- 2-Oxoglutarate + H+ + Thiamine diphosphate -> CO2 + Succinate semialdehyde-thiamin diphosphate anion in the cytosol. 2-oxoglutarate decarboxylase (EC 4.1.1.71), encoded by WP_007112657.1.
- Isochorismate + Succinate semialdehyde-thiamin diphosphate anion -> 2-Succinyl-6-hydroxy-2,4-cyclohexadiene-1-carboxylate + Pyruvate + Thiamine diphosphate in the cytosol. 2-succinyl-6-hydroxy-2,4-cyclohexadiene 1-carboxylate synthase, encoded by WP_007112657.1.
- 2-Succinyl-6-hydroxy-2,4-cyclohexadiene-1-carboxylate -> H2O + O-Succinylbenzoate in the cytosol. O-succinylbenzoate-CoA synthase (EC 4.2.1.113), encoded by WP_007112665.1.
- ATP + CoA + O-Succinylbenzoate -> AMP + Diphosphate + O-Succinylbenzoyl-CoA in the cytosol. O-succinylbenzoate-CoA ligase (EC 6.2.1.26), encoded by WP_007112666.1.
- H+ + O-Succinylbenzoyl-CoA -> 1,4-dihydroxy-2-napthoyl-CoA + H2O in the cytosol. 1,4-dihydroxy-2-napthoyl-CoA synthase, encoded by WP_007112664.1.
- 1,4-dihydroxy-2-napthoyl-CoA + H2O -> CoA + 1,4-Dihydroxy-2-naphthoate + H+ in the cytosol. 1,4-dihydroxy-2-napthoyl-CoA thioesterase, encoded by WP_040481391.1.
- O-Succinylbenzoyl-CoA -> CoA + 1,4-Dihydroxy-2-naphthoate in the cytosol. Naphthoate synthase (EC 4.1.3.36), encoded by WP_007112664.1.
- H2O + Thiamine diphosphate -> H+ + Phosphate + Thiamin monophosphate in the cytosol. Thiamin pyrophosphatase (EC 3.6.1.15), encoded by WP_007111073.1.
- L-Cysteine + IscS sulfur acceptor protein -> L-Alanine + IscS with bound sulfur in the cytosol. ISC Cysteine desulfuration, encoded by WP_007111591.1.
- IscS with bound sulfur + MoaD Protein with bound AMP + NADH -> AMP + IscS sulfur acceptor protein + MoaD Protein with thiocarboxylate + NAD+ in the cytosol. MoaD sulfuration (nadh, assumed), no gene assigned.
- Cyclic pyranopterin monophosphate + Cu2+ + 2 MoaD Protein with thiocarboxylate -> 5 H+ + 2 MoaD Protein with carboxylate + Molybdopterin in the cytosol. Molybdopterin synthase, no gene assigned.
- ATP + H+ + MoaD Protein with carboxylate -> MoaD Protein with bound AMP + Diphosphate in the cytosol. Molybdopterin synthase sulfurylase, encoded by WP_007113442.1.
- ATP + H+ + Molybdopterin -> Adenylated molybdopterin + Diphosphate in the cytosol. Molybdopterin adenylyltransferase (EC 2.7.7.75), encoded by WP_007114172.1.
- Molybdenum cofactor + Adenylated molybdopterin -> AMP + Bis-molybdenum cofactor + Cu2+ in the cytosol. Bis-molybdenum cofactor synthase, encoded by WP_007112717.1.
- Bis-molybdenum cofactor + GTP + H+ -> Bis-molybdopterin mono-guanine dinucleotide + Diphosphate in the cytosol. Bis-molybdopterin guanine dinucleotide synthase (single GDP), encoded by WP_007112718.1 or WP_007112719.1 or (WP_007112718.1 and WP_040481317.1).
- Bis-molybdopterin mono-guanine dinucleotide + GTP + H+ -> Bis-molybdopterin guanine dinucleotide + Diphosphate in the cytosol. Bis-molybdopterin guanine dinucleotide synthase, encoded by WP_007112718.1 or WP_007112719.1 or (WP_007112718.1 and WP_040481317.1).
- 2 H+ + Molybdate + Adenylated molybdopterin -> AMP + Cu2+ + H2O + Molybdenum cofactor in the cytosol. Molybdenum cofactor synthase, encoded by WP_007112717.1.
- ATP + Dihydropteroate + L-Glutamate -> ADP + 7,8-Dihydrofolate + H+ + Phosphate in the cytosol. Dihydrofolate synthase (EC 6.3.2.17), encoded by WP_007114444.1.
- 7,8-Dihydrofolate + H+ + NADPH <-> NADP+ + 5,6,7,8-Tetrahydrofolate in the cytosol. Dihydrofolate reductase (EC 1.5.1.3), encoded by WP_007114534.1.
- ATP + L-Cysteine + L-Glutamate -> ADP + Gamma-L-Glutamyl-L-cysteine + H+ + Phosphate in the cytosol. Gamma-glutamylcysteine synthetase (EC 6.3.2.2), encoded by WP_040481469.1.
- ATP + Gamma-L-Glutamyl-L-cysteine + Glycine -> ADP + Reduced glutathione + H+ + Phosphate in the cytosol. Glutathione synthetase (EC 6.3.2.3), encoded by WP_007112149.1.
- Formaldehyde + Reduced glutathione <-> Hydroxymethylglutathione in the cytosol. Formaldehyde glutathione ligase (spontaneous) (EC 4.4.1.22), spontaneous (no gene).
- Hydroxymethylglutathione + NAD+ <-> S-Formylglutathione + H+ + NADH in the cytosol. Formaldehyde dehydrogenase (EC 1.1.1, 1.1.1.284), encoded by WP_040480830.1.
- S-Formylglutathione + H2O -> Formate + Reduced glutathione + H+ in the cytosol. S-Formylglutathione hydralase (EC 3.1.2.12), encoded by WP_007111933.1 or WP_007113634.1.
- Oxidized glutathione + H+ + NADPH <-> 2 Reduced glutathione + NADP+ in the cytosol. Glutathione oxidoreductase (EC 1.8.1.7), encoded by WP_007114240.1 or WP_007114868.1.
- ATP + L-Glutamate + TRNA (Glu) -> AMP + L-Glutamyl-tRNA(Glu) + Diphosphate in the cytosol. Glutamyl-tRNA synthetase (EC 6.1.1.24), encoded by WP_007111126.1 or WP_007111810.1.
- L-Glutamyl-tRNA(Glu) + H+ + NADPH -> L-Glutamate 1-semialdehyde + NADP+ + TRNA (Glu) in the cytosol. Glutamyl-tRNA reductase (EC 1.2.1.70), encoded by WP_007113446.1.
- L-Glutamate 1-semialdehyde <-> 5-Amino-4-oxopentanoate in the cytosol. Glutamate-1-semialdehyde aminotransferase (EC 5.4.3.8), encoded by WP_040479668.1.
- 2 5-Amino-4-oxopentanoate -> H+ + 2 H2O + Porphobilinogen in the cytosol. Porphobilinogen synthase (EC 4.2.1.24), encoded by WP_040480924.1.
- H2O + 4 Porphobilinogen -> Hydroxymethylbilane + 4 Ammonium in the cytosol. Hydroxymethylbilane synthase (EC 4.3.1.8), encoded by WP_007112305.1.
- Hydroxymethylbilane -> H2O + Uroporphyrinogen III in the cytosol. Uroporphyrinogen-III synthase (EC 4.2.1.75), encoded by WP_007112304.1.
- 2 S-Adenosyl-L-methionine + Uroporphyrinogen III -> 2 S-Adenosyl-L-homocysteine + Dihydrosirohydrochlorin + H+ in the cytosol. Uroporphyrinogen methyltransferase (EC 2.1.1.107), encoded by WP_050804881.1 or WP_083825764.1.
- Dihydrosirohydrochlorin + NAD+ -> H+ + NADH + Sirohydrochlorin in the cytosol. Sirohydrochlorin dehydrogenase (NAD) (EC 1.3.1.76), encoded by WP_050804881.1.
- Fe2+ + Sirohydrochlorin -> 3 H+ + Siroheme in the cytosol. Sirohydrochlorin ferrochelatase (EC 4.99.1.4), encoded by WP_050804881.1.
- 4 H+ + Uroporphyrinogen III -> 4 CO2 + Coproporphyrinogen III in the cytosol. Uroporphyrinogen decarboxylase (uroporphyrinogen III) (EC 4.1.1.37), encoded by WP_007112383.1.
- Coproporphyrinogen III + 2 H+ + O2 -> 2 CO2 + 2 H2O + Protoporphyrinogen IX in the cytosol. Coproporphyrinogen oxidase (O2 required) (EC 1.3.3.3), encoded by WP_007111606.1.
- 1.5 O2 + Protoporphyrinogen IX -> 3 H2O + Protoporphyrin in the cytosol. Protoporphyrinogen oxidase (aerobic) (EC 1.3.3.4), encoded by WP_007112203.1 or WP_007113444.1.
- Fe2+ + Protoporphyrin -> 2 H+ + Protoheme in the cytosol. Ferrochelatase (EC 4.99.1.1), encoded by WP_007113328.1.
- 2 S-Adenosyl-L-methionine + Coproporphyrinogen III -> 2 CO2 + 2 5'-Deoxyadenosine + 2 L-Methionine + Protoporphyrinogen IX in the cytosol. Oxygen Independent coproporphyrinogen-III oxidase (EC 1.3.99.22), encoded by WP_007113803.1 or WP_007114166.1 or WP_040479654.1.
- 5'-Deoxyadenosine + H2O -> 5'-deoxyribose + Adenine in the cytosol. 5'-deoxyadenosine nuclosidase, no gene assigned.
- L-Glutamate + 2-Oxo-3-hydroxy-4-phosphobutanoate <-> 2-Oxoglutarate + O-Phospho-4-hydroxy-L-threonine in the cytosol. O-Phospho-4-hydroxy-L-threonine:2-oxoglutarate aminotransferase (EC 2.6.1.52), encoded by WP_007114119.1.
- 2-Oxoglutarate + H+ + Isochorismate -> 2-succinyl-5-enolpyruvyl-6-hydroxy-3-cyclohexene-1-carboxylate + CO2 in the cytosol. 2-succinyl-5-enolpyruvyl-6-hydroxy-3-cyclohexene-1-carboxylate synthase (EC 2.2.1.9), encoded by WP_007112657.1.
- 2-succinyl-5-enolpyruvyl-6-hydroxy-3-cyclohexene-1-carboxylate -> 2-Succinyl-6-hydroxy-2,4-cyclohexadiene-1-carboxylate + Pyruvate in the cytosol. 2-succinyl-6-hydroxy-2,4-cyclohexadiene 1-carboxylate synthase (EC 4.2.99.20), encoded by WP_007112658.1.
- H2O + O-Phospho-4-hydroxy-L-threonine -> 4-Hydroxy-L-threonine + Phosphate in the cytosol. 4-Hydroxy-L-threonine synthase (EC 4.2.3.1), encoded by WP_007111760.1.
- 5-amino-1-(5-phospho-D-ribosyl)imidazole + H2O -> 4-Amino-2-methyl-5-phosphomethylpyrimidine + 2 Formate + 4 H+ in the cytosol. 4-amino-2-methyl-5-phosphomethylpyrimidine synthetase, encoded by WP_007111236.1.
- 4-Amino-2-methyl-5-phosphomethylpyrimidine + ATP -> 2-Methyl-4-amino-5-hydroxymethylpyrimidine diphosphate + ADP in the cytosol. Phosphomethylpyrimidine kinase (EC 2.7.4.7), encoded by WP_007112202.1 or WP_007112322.1.
- 2-Methyl-4-amino-5-hydroxymethylpyrimidine diphosphate + H2O -> 4-Amino-2-methyl-5-phosphomethylpyrimidine + H+ + Phosphate in the cytosol. 2-Methyl-4-amino-5-hydroxymethylpyrimidine diphosphatase, encoded by WP_007111073.1.
- 5-amino-1-(5-phospho-D-ribosyl)imidazole + H2O + NAD+ -> 4-Amino-2-methyl-5-phosphomethylpyrimidine + 2 Formate + 3 H+ + NADH in the cytosol. 4-amino-2-methyl-5-phosphomethylpyrimidine synthetase, encoded by WP_007111236.1.
- 5-Amino-6-(5'-phosphoribosylamino)uracil + H+ + NADPH -> 5-Amino-6-(5'-phosphoribitylamino)uracil + NADP+ in the cytosol. 5-amino-6-(5-phosphoribosylamino)uracil reductase (EC 1.1.1.193), encoded by WP_007114488.1.
- 5-Amino-6-(5'-phosphoribitylamino)uracil + H2O -> 4-(1-D-Ribitylamino)-5-aminouracil + Phosphate in the cytosol. Pyrimidine phosphatase (EC 3.1.3.-), encoded by WP_007111624.1.
- 4-(1-D-Ribitylamino)-5-aminouracil + 3,4-dihydroxy-2-butanone 4-phosphate -> 6,7-Dimethyl-8-(1-D-ribityl)lumazine + 2 H2O + Phosphate in the cytosol. Riboflavin synthase (EC 2.5.1.78), encoded by WP_007114416.1 or WP_007114490.1.
- 2 6,7-Dimethyl-8-(1-D-ribityl)lumazine -> 4-(1-D-Ribitylamino)-5-aminouracil + Riboflavin in the cytosol. Riboflavin synthase (EC 2.5.1.9), no gene assigned.
- H+ + NADPH + Riboflavin -> NADP+ + Reduced riboflavin in the cytosol. Flavin reductase (EC 1.5.1.41), encoded by WP_040479418.1.
- H+ + NADH + Riboflavin -> NAD+ + Reduced riboflavin in the cytosol. Flavin reductase (NAD) (EC 1.5.1.41), encoded by WP_040479418.1.
- ATP + Riboflavin -> ADP + FMN + H+ in the cytosol. Riboflavin kinase (EC 2.7.1.26), encoded by WP_007111149.1 or WP_040480042.1.
- ATP + FMN + H+ -> FAD + Diphosphate in the cytosol. FMN adenylyltransferase (EC 2.7.7.2), encoded by WP_040480042.1.
- FMN + H+ + NADH -> Reduced FMN + NAD+ in the cytosol. FMN reductase (EC 1.5.1.42), encoded by WP_007111113.1 or WP_040479418.1.
- FMN + H+ + NADPH -> Reduced FMN + NADP+ in the cytosol. FMN reductase (EC 1.5.1.39), encoded by WP_040479418.1.
- L-Aspartate + H+ -> Beta-Alanine + CO2 in the cytosol. Aspartate 1-decarboxylase (EC 4.1.1.15), encoded by WP_007111819.1.
- Beta-Alanine + ATP + (R)-Pantoate -> AMP + H+ + (R)-Pantothenate + Diphosphate in the cytosol. Pantothenate synthase (EC 6.3.2.1), encoded by WP_007111818.1.
- ATP + (R)-Pantothenate -> D-4'-Phosphopantothenate + ADP + H+ in the cytosol. Pantothenate kinase (EC 2.7.1.33), encoded by WP_007112020.1.
- D-4'-Phosphopantothenate + CTP + L-Cysteine -> N-((R)-4-Phosphopantothenoyl)-L-cysteine + CMP + H+ + Diphosphate in the cytosol. Phosphopantothenate-cysteine ligase (EC 6.3.2.5), encoded by WP_007111737.1.
- N-((R)-4-Phosphopantothenoyl)-L-cysteine + H+ -> CO2 + Pantetheine 4'-phosphate in the cytosol. Phosphopantothenoylcysteine decarboxylase (EC 4.1.1.36), encoded by WP_007111737.1.
- ATP + H+ + Pantetheine 4'-phosphate -> Dephospho-CoA + Diphosphate in the cytosol. Pantetheine-phosphate adenylyltransferase (EC 2.7.7.3), encoded by WP_007113883.1.
- ATP + Dephospho-CoA -> ADP + CoA + H+ in the cytosol. Dephospho-CoA kinase (EC 2.7.1.24), encoded by WP_007114129.1.
- L-Aspartate + Ubiquinone-8 -> H+ + Iminoaspartate + Ubiquinol-8 in the cytosol. L-aspartate oxidase, encoded by WP_007113223.1.
- L-Aspartate + Fumarate -> H+ + Iminoaspartate + Succinate in the cytosol. L-aspartate oxidase (EC 1.5.99), encoded by WP_007113223.1.
- L-Aspartate + O2 -> H+ + Hydrogen peroxide + Iminoaspartate in the cytosol. L-aspartate oxidase (EC 1.4.3.16), encoded by WP_007113223.1.
- L-Cysteine + Dethiobiotin -> L-Alanine + Biotin + 2 H+ in the cytosol. Biotin synthase (ala-L producing), encoded by WP_007111617.1.
- Dethiobiotin + 2 Sulfur <-> Biotin + Hydrogen sulfide in the cytosol. Biotin synthase (EC 2.8.1.6), no gene assigned.
- S-Adenosyl-L-methionine + Dethiobiotin + Sulfur -> Biotin + 5'-Deoxyadenosine + H+ + L-Methionine in the cytosol. Biotin synthase (EC 2.8.1.6), encoded by WP_007111617.1.
- ATP + Cobinamide + H+ <-> Adenosyl cobinamide + Inorganic triphosphate in the cytosol. Cobinamide adenyltransferase (EC 2.5.1.17), encoded by WP_007114655.1.
- ATP + Cob(I)alamin + H+ <-> Adenosylcobalamin + Inorganic triphosphate in the cytosol. Cob(I)alamin adenosyltransferase (EC 2.5.1.17), encoded by WP_007114655.1.
- ATP + Cobinamide + H2O -> Adenosyl cobinamide + Phosphate + Diphosphate in the cytosol. Cobinamide adenyltransferase, encoded by WP_007114655.1.
- ATP + Cob(I)alamin + H2O -> Adenosylcobalamin + Phosphate + Diphosphate in the cytosol. Cob(I)alamin adenosyltransferase (EC 2.5.1.17), encoded by WP_007114655.1.
- Chorismate -> 4-Hydroxybenzoate + Pyruvate in the cytosol. Chorismate pyruvate lyase (EC 4.1.3.40), encoded by WP_007112278.1.
- GTP + H2O -> Cyclic pyranopterin monophosphate + Diphosphate in the cytosol. Cyclic pyranopterin monophosphate synthase (EC 4.1.99.18), no gene assigned.
- D-Ribulose 5-phosphate -> 3,4-dihydroxy-2-butanone 4-phosphate + Formate + H+ in the cytosol. 3,4-Dihydroxy-2-butanone-4-phosphate synthase (EC 4.1.99.12), encoded by WP_007111203.1 or WP_007114489.1.
- ATP + 1-deoxy-D-xylulose -> ADP + 1-deoxy-D-xylulose 5-phosphate + H+ in the cytosol. 1-Deoxy-D-xylulose kinase (EC 2.7.1), encoded by WP_040480974.1.
- D-Erythrose 4-phosphate + H2O + NAD+ <-> 4-Phospho-D-erythronate + 2 H+ + NADH in the cytosol. Erythrose 4-phosphate dehydrogenase (EC 1.2.1.72), encoded by WP_007112135.1 or WP_007113194.1.
- 4-Phospho-D-erythronate + NAD+ <-> H+ + NADH + 2-Oxo-3-hydroxy-4-phosphobutanoate in the cytosol. Erythronate 4-phosphate (4per) dehydrogenase (EC 1.1.1.290), encoded by WP_007111053.1.
- FAD + H+ + NADH -> FADH2 + NAD+ in the cytosol. FAD reductase (EC 1.5.1.45), encoded by WP_007111974.1 or WP_040479418.1.
- FADH2 + 2 Fe3+ -> FAD + 2 Fe2+ + 2 H+ in the cytosol. Fe(III) reduction, encoded by WP_040479418.1.
- ATP + FADH2 + 2 Fe2+ + H2O + SufBCD with bound [2Fe-2S] cluster + 2 SufSE with bound sulfur -> ADP + FAD + 7 H+ + Phosphate + SufBCD with two bound [2Fe-2S] clusters + 2 SufSE sulfur acceptor complex in the cytosol. SUF [2Fe-2S] Synthesis II, no gene assigned.
- FADH2 + 2 H+ + SufBCD with two bound [2Fe-2S] clusters -> FAD + SufBCD with bound [4Fe-4S] cluster in the cytosol. SUF [4Fe-4S] Reduction, encoded by WP_007113114.1 and WP_040480632.1 and WP_040480993.1.
- 4 H+ + SufBCD with bound [4Fe-4S] cluster -> [4Fe-4S] iron-sulfur cluster + SufBCD scaffold complex in the cytosol. SUF [4Fe-4S] Transfer, encoded by WP_007111592.1 and WP_007113114.1 and WP_040480632.1 and WP_040480993.1.
- [4Fe-4S] iron-sulfur cluster + 2 S-Adenosyl-L-methionine + H+ + NAD+ + Octanoate (protein bound) -> [2Fe-2S] iron-sulfur cluster + 2 5'-Deoxyadenosine + 2 Fe2+ + Lipoate (protein bound) + 2 L-Methionine + NADH in the cytosol. Lipoate synthase, encoded by WP_040480580.1.
- [2Fe-2S] iron-sulfur cluster + S-Adenosyl-L-methionine + Dethiobiotin -> [2Fe-1S] desulfurated iron-sulfur cluster + Biotin + 5'-Deoxyadenosine + H+ + L-Methionine in the cytosol. Biotin synthase, encoded by WP_007111617.1.
- [2Fe-1S] desulfurated iron-sulfur cluster + ATP + H2O + SufBCD scaffold complex + SufSE with bound sulfur -> ADP + 5 H+ + Phosphate + SufBCD with bound [2Fe-2S] cluster + SufSE sulfur acceptor complex in the cytosol. SUF [2Fe-2S] regeneration, encoded by WP_007113113.1 and WP_007113114.1 and WP_007114251.1 and WP_040480632.1 and WP_040480993.1.
- 4 H+ + SufBCD with bound [2Fe-2S] cluster -> [2Fe-2S] iron-sulfur cluster + SufBCD scaffold complex in the cytosol. SUF [2Fe-2S] Transfer, encoded by WP_007111592.1 and WP_007113114.1 and WP_040480632.1 and WP_040480993.1.
- L-Cysteine + SufSE sulfur acceptor complex -> L-Alanine + SufSE with bound sulfur in the cytosol. SUF Cysteine desulfuration, encoded by WP_007113113.1 and WP_007114251.1.
- GTP + H2O -> 2-Amino-4-hydroxy-6-(erythro-1,2,3-trihydroxypropyl)dihydropteridine triphosphate + Formate + H+ in the cytosol. GTP cyclohydrolase I (EC 3.5.4.16), encoded by WP_007112524.1 or WP_007114084.1.
- 2-Amino-4-hydroxy-6-(erythro-1,2,3-trihydroxypropyl)dihydropteridine triphosphate + H2O -> Dihydroneopterin monophosphate + H+ + Diphosphate in the cytosol. Dihydroneopterin triphosphate pyrophosphatase (EC 3.6.1.67), encoded by WP_007111643.1 or WP_007113800.1 or WP_007114738.1 or WP_007114780.1 or WP_040481475.1.
- Dihydroneopterin monophosphate + H2O -> Dihydroneopterin + Phosphate in the cytosol. Dihydroneopterin monophosphate dephosphorylase (EC 3.6.1.-), encoded by WP_007111643.1 or WP_007112671.1 or WP_007113159.1 or WP_007113800.1 or WP_040481475.1.
- ATP + GTP -> AMP + Guanosine 3'-diphosphate 5'-triphosphate + H+ in the cytosol. GTP diphosphokinase (EC 2.7.6.5), encoded by WP_007114810.1.
- Guanosine 3'-diphosphate 5'-triphosphate + H2O -> H+ + Phosphate + Guanosine 3',5'-bis(diphosphate) in the cytosol. Guanosine-5'-triphosphate,3'-diphosphate diphosphatase (EC 3.6.1.40), encoded by WP_007111702.1.
- H2O + Guanosine 3',5'-bis(diphosphate) -> GDP + Diphosphate in the cytosol. Guanosine-3',5'-bis(diphosphate) 3'-diphosphatase (EC 3.1.7.2), encoded by WP_007112268.1.
- 4-Methyl-5-(2-hydroxyethyl)-thiazole + ATP -> 4-Methyl-5-(2-phosphoethyl)-thiazole + ADP + H+ in the cytosol. Hydroxyethylthiazole kinase (EC 2.7.1.50), encoded by WP_007111974.1.
- 4-Amino-5-hydroxymethyl-2-methylpyrimidine + ATP -> 4-Amino-2-methyl-5-phosphomethylpyrimidine + ADP + H+ in the cytosol. Hydroxymethylpyrimidine kinase (ATP) (EC 2.7.1.49), encoded by WP_007112202.1 or WP_007112285.1 or WP_007112322.1.
- Chorismate <-> Isochorismate in the cytosol. Isochorismate synthase (EC 5.4.4.2), encoded by WP_007112656.1.
- H2O + Isochorismate -> 2,3-Dihydro-2,3-dihydroxybenzoate + Pyruvate in the cytosol. Isochorismatase (EC 3.3.2.1), no gene assigned.
- 2,3-Dihydro-2,3-dihydroxybenzoate + NAD+ <-> 2,3-Dihydroxybenzoate + H+ + NADH in the cytosol. 2,3-dihydro-2,3-dihydroxybenzoate dehydrogenase (EC 1.3.1.28), encoded by WP_083825756.1.
- 2,3-Dihydroxybenzoate + ATP + H+ -> (2,3-Dihydroxybenzoyl)adenylate + Diphosphate in the cytosol. 2,3-dihydroxybenzoate adenylate synthase (EC 2.7.7.58), no gene assigned.
- 3 (2,3-Dihydroxybenzoyl)adenylate + 3 L-seryl-AMP -> 6 AMP + Enterochelin + 6 H+ in the cytosol. Enterochelin synthase, no gene assigned.
- H+ + Octanoyl-ACP (n-C8:0ACP) -> Acyl carrier protein + Octanoate (protein bound) in the cytosol. Lipoyl(octanoyl) transferase, encoded by WP_007112930.1.
- 3-Methyl-2-oxobutanoate + H2O + 5,10-Methylenetetrahydrofolate -> 2-Dehydropantoate + 5,6,7,8-Tetrahydrofolate in the cytosol. 3-methyl-2-oxobutanoate hydroxymethyltransferase (EC 2.1.2.11), encoded by WP_007111817.1.
- 2-Dehydropantoate + H+ + NADPH -> NADP+ + (R)-Pantoate in the cytosol. 2-dehydropantoate 2-reductase (EC 1.1.1.169), encoded by WP_007114837.1 or WP_040479118.1.
- H2O + NAD+ -> AMP + 2 H+ + NMN in the cytosol. NAD diphosphatase (EC 3.6.1.9), encoded by WP_007111483.1 or WP_040481260.1.
- ATP + H+ + NMN -> NAD+ + Diphosphate in the cytosol. Nicotinamide-nucleotide adenylyltransferase (EC 2.7.7.18), encoded by WP_007114211.1.
- ATP + NAD+ -> ADP + H+ + NADP+ in the cytosol. NAD kinase (EC 2.7.1.23), encoded by WP_085940835.1.
- ATP + Deamino-NAD+ + Ammonium -> AMP + H+ + NAD+ + Diphosphate in the cytosol. NAD synthase (nh3) (EC 6.3.1.5), encoded by WP_007113948.1.
- ATP + N Ribosylnicotinamide C11H15N2O5 -> ADP + H+ + NMN in the cytosol. Ribosylnicotinamide kinase (EC 2.7.1.22), encoded by WP_040480879.1.
- ATP + H+ + L-Serine <-> Diphosphate + L-seryl-AMP in the cytosol. (L-seryl)adenylate synthase, encoded by WP_083825733.1.
- S-Adenosyl-L-methionine + NADPH + L-Tyrosine -> P-Cresol + 5'-Deoxyadenosine + Dehydroglycine + H+ + L-Methionine + NADP+ in the cytosol. Tyrosine lyase (EC 4.1.99.19), encoded by WP_007112346.1.